Organism: Litomosoides sigmodontis. Proteins placed by automatic annotation (unreviewed entries).

Sub-pathway: phosphatidylglycerol from CDP-diacylglycerol
Step 1 of 2: CDP-diacylglycerol--glycerol-3-phosphate 1-phosphatidyltransferase (EC 2.7.8.5). Genes: NLS_LOCUS1470 (A0A3P6SAM5)
  a CDP-1,2-diacyl-sn-glycerol + sn-glycerol 3-phosphate = a 1,2-diacyl-sn-glycero-3-phospho-(1'-sn-glycero-3'-phosphate) + CMP + H(+) [RHEA:12593]

Pathway: phosphatidylglycerol biosynthesis (phospholipid metabolism) in Litomosoides sigmodontis.
